AGORA2 Bacteroides stercoris ERR1204039: genome-scale metabolic model of Bacteroides stercoris ERR1204039 (version 2.01)
AGORA2 reconstructs the metabolism of human-associated microbes: drafts from KBase/ModelSEED refined with the DEMETER pipeline (Heinken et al. 2023, PMID 36658342).

The model has 1266 reactions, 1184 metabolites and 572 genes. Metabolites by compartment: cytosol 908, extracellular space 138, periplasm 138.

Subsystems (reactions, genes):
- Transport, periplasmatic: 262, 0
- Exchange/demand reaction: 146, 99
- Glycerophospholipid metabolism: 128, 20
- Fatty acid synthesis: 92, 10
- Nucleotide interconversion: 47, 27
- Lipopolysaccharide biosynthesis: 30, 11
- Cell wall biosynthesis: 29, 14
- Folate metabolism: 25, 22
- Valine, leucine, and isoleucine metabolism: 22, 11
- Glycolysis/gluconeogenesis: 22, 26
- Starch and sucrose metabolism: 22, 14
- Vitamin B12 metabolism: 21, 11
- Pentose phosphate pathway: 20, 19
- Peptide metabolism: 18, 4
- Ubiquinone and other terpenoid-quinone biosynthesis: 18, 4
- Citric acid cycle: 16, 14
- Methionine and cysteine metabolism: 16, 17
- Glycine, serine, alanine, and threonine metabolism: 16, 17
- Arginine and proline metabolism: 15, 16
- Aminosugar metabolism: 15, 24
- NAD metabolism: 15, 12
- Pentose and glucuronate interconversions: 13, 15
- Fructose and mannose metabolism: 13, 14
- Histidine metabolism: 13, 11
- Phenylalanine metabolism: 13, 10
- Purine synthesis: 12, 11
- Vitamin B2 metabolism: 12, 11
- Pyrimidine synthesis: 12, 19
- Terpenoid backbone biosynthesis: 12, 8
- Pyruvate metabolism: 11, 11
- Vitamin B6 metabolism: 10, 7
- CoA synthesis: 10, 9
- Reactions with no subsystem: 10, 1
- Alanine and aspartate metabolism: 9, 11
- Tryptophan metabolism: 9, 7
- Pyrimidine catabolism: 9, 7
- Purine catabolism: 8, 8
- Thiamine metabolism: 7, 7
- Glutamate metabolism: 7, 9
- Propanoate metabolism: 6, 11
- Plant polysaccharide degradation: 5, 1
- Galactose metabolism: 5, 10
- Tyrosine metabolism: 5, 6
- Nucleotide salvage pathway: 4, 3
- Cholesterol metabolism: 4, 3
- Inositol phosphate metabolism: 4, 2
- Unassigned: 4, 6
- Fatty acid oxidation: 3, 3
- Urea cycle: 3, 2
- Biotin metabolism: 3, 4
- Transport, extracellular: 3, 0
- Lysine metabolism: 3, 2
- Sulfur metabolism: 3, 4
- Glutathione metabolism: 2, 4
- Butanoate metabolism: 2, 2
- Nucleotide sugar metabolism: 2, 3
- Drug metabolism: 2, 0
- Glyoxylate and dicarboxylate metabolism: 2, 3
- Oxidative phosphorylation: 2, 0
- Others: 2, 2
- ROS detoxification: 2, 3
- Aminobenzoate degradation: 1, 2
- Phosphonate and phosphinate metabolism: 1, 1
- Beta-alanine metabolism: 1, 1
- Benzoate degradation: 1, 1
- Heme synthesis: 1, 1
- tRNA Charging: 1, 1
- Tetrahydrobiopterin metabolism: 1, 2
- Miscellaneous: 1, 1
- Squalene and cholesterol synthesis: 1, 2
- Aminophosphonate metabolism: 1, 1